EMBL GEMs Natribacillus halophilus DSM 21771: Sulfur metabolism
Organism: Natribacillus halophilus DSM 21771
4 reactions and 2 genes.
The model file names no subsystems; reactions are grouped by the subsystem or pathway that their identifiers have in BiGG, VMH, KEGG or MetaCyc, so a group may be only a fragment of its pathway.

1. Adenosine 5'-phosphosulfate reductase;, EC 1.8.4.10
   Adenosine 5'-phosphosulfate + Reduced thioredoxin => AMP + 2 H+ + Sulfite + Oxidized thioredoxin  (cytosol)
   Genes: WP_090397101.1

2. FMNH2 dependent monooxygenase
   Reduced FMN + O2 + Taurine => Aminoacetaldehyde + FMN + H+ + H2O + Sulfite  (cytosol)

3. Aminoacetaldehyde oxidation
   Aminoacetaldehyde + H2O + NAD+ => Glycine + 2 H+ + NADH  (cytosol)
   Genes: WP_090396027.1

4. Sulfite reductase (menaquinol) periplasmic
   3 Menaquinol 8 [cytosol] + 2 H+ [periplasm] + Sulfite [periplasm] => 3 Menaquinone 8 [cytosol] + 3 H2O [periplasm] + Hydrogen sulfide [periplasm]